A KEGG organism pathway
Organism: Corynebacterium vitaeruminis (Prokaryotes > Bacteria > Actinomycetota > Corynebacterium)
Genes are placed on KEGG's reference pathway by orthology. The organism may not use every step.

Genes
B843_00180: peptidyl-prolyl cis-trans isomerase A [K03767; EC 5.2.1.8]

This pathway is Viral life cycle - HIV-1 - Corynebacterium vitaeruminis.
KEGG pathway cvt03250
Class: Genetic Information Processing > Information processing in viruses
